A KEGG organism pathway
Organism: Macaca nemestrina (pig-tailed macaque) (Eukaryotes > Animals > Mammals > Primates)
Projected from a reference pathway through KEGG orthologs, so not all of it need apply to this organism.

## Interactions and regulation (reference wiring, genes placed by orthology)
Key: -> activation, -| inhibition, => induced expression, =| repressed expression, --- binding, -+- dissociation, ..> indirect effect, -/- lost interaction, ... state change.
EGF -> EGFR
EGFR -> PLCG1/PLCG2; STAT5A/STAT5B; CRKL/CRK; SHC1 group (SHC1, SHC2, SHC3, SHC4) (phosphorylation)
EGFR -> SRC; GRB2
PLCG1/PLCG2 is linked to CAMK2D group (CAMK2D, CAMK2G, CAMK2A, CAMK2B) via D-myo-Inositol 1,4,5-trisphosphate
PLCG1/PLCG2 is linked to PRKCA/PRKCB/PRKCG via Diacylglycerol
SRC -> PTK2 (phosphorylation)
CRKL/CRK -> ABL1/ABL2
SHC1 group -> GRB2
GRB2 -> SOS1/SOS2
SOS1/SOS2 -> HRAS/KRAS/NRAS
HRAS/KRAS/NRAS -> BRAF/RAF1/ARAF
BRAF/RAF1/ARAF -> MAP2K1/MAP2K2 (phosphorylation)
MAP2K1/MAP2K2 -> MAPK1/MAPK3 (phosphorylation)
MAPK1/MAPK3 -> MYC; ELK1 (phosphorylation)
GRB2 -> GAB1
GAB1 -> PIK3CD group (PIK3CD, PIK3CA, PIK3CB, PIK3R1, PIK3R2, PIK3R3)
PIK3CD group is linked to AKT3/AKT1/AKT2 via Phosphatidylinositol-3,4,5-trisphosphate
AKT3/AKT1/AKT2 -> MTOR (phosphorylation)
AKT3/AKT1/AKT2 -| BAD; GSK3B; CDKN1B; CDKN1A (phosphorylation)
MTOR -> RPS6KB1/RPS6KB2 (phosphorylation)
MTOR -| EIF4EBP1 (phosphorylation)
EGFR -> PLCG1/PLCG2; CBL/CBLB; STAT5A/STAT5B; CRKL/CRK (phosphorylation)
EGFR -> SRC; GRB2
EGFR ..> NCK1/NCK2
NCK1/NCK2 -> PAK1 group (PAK1, PAK2, PAK3, PAK4, PAK5, PAK6)
PAK1 group ..> MAP2K4/MAP2K7
MAP2K4/MAP2K7 -> MAPK8/MAPK10/MAPK9 (phosphorylation)
MAPK8/MAPK10/MAPK9 -> JUN; ELK1 (phosphorylation)
TGFA -> EGFR
AREG -> EGFR
BTC -> EGFR; ERBB4
ERBB4 -> SHC1 group (phosphorylation)
ERBB4 -> GRB2; PIK3CD group
ERBB4 -> STAT5A/STAT5B (phosphorylation)
HBEGF -> EGFR; ERBB4
EREG -> EGFR; ERBB4
ERBB2 -> SHC1 group (phosphorylation)
ERBB2 -> GRB2
NRG1 -> ERBB3; ERBB4
ERBB3 -> PIK3CD group
NRG2 -> ERBB3; ERBB4
the complex of ERBB3 + ERBB2 -> SHC1 group (phosphorylation)
the complex of ERBB3 + ERBB2 -> GRB2
NRG4 -> ERBB4
the complex of ERBB4 + ERBB2 -> SHC1 group (phosphorylation)
the complex of ERBB4 + ERBB2 -> GRB2; PIK3CD group

## Genes
EGF (105486254): pro-epidermal growth factor isoform X1 [K04357]
TGFA (105465222): protransforming growth factor alpha [K08774]
AREG (105477282): amphiregulin isoform X1 [K09782]
EGFR (105493061): epidermal growth factor receptor isoform X1 [K04361; EC 2.7.10.1]
ERBB2 (105472243): LOW QUALITY PROTEIN: receptor tyrosine-protein kinase erbB-2 [K05083; EC 2.7.10.1]
PLCG1 (105496357): 1-phosphatidylinositol 4,5-bisphosphate phosphodiesterase gamma-1 isoform X1 [K01116; EC 3.1.4.11]
PLCG2 (105491204): 1-phosphatidylinositol 4,5-bisphosphate phosphodiesterase gamma-2 isoform X1 [K05859; EC 3.1.4.11]
CAMK2D (105486221): calcium/calmodulin-dependent protein kinase type II subunit delta isoform X5 [K04515; EC 2.7.11.17]
CAMK2G (105466008): calcium/calmodulin-dependent protein kinase type II subunit gamma isoform X1 [K04515; EC 2.7.11.17]
CAMK2A (105466870): calcium/calmodulin-dependent protein kinase type II subunit alpha isoform X1 [K04515; EC 2.7.11.17]
CAMK2B (105494213): calcium/calmodulin-dependent protein kinase type II subunit beta isoform X1 [K04515; EC 2.7.11.17]
PRKCA (105469029): protein kinase C alpha type isoform X1 [K02677; EC 2.7.11.13]
PRKCB (105485029): protein kinase C beta type isoform X1 [K19662; EC 2.7.11.13]
PRKCG (105497021): protein kinase C gamma type [K19663; EC 2.7.11.13]
CBL (105476372): E3 ubiquitin-protein ligase CBL isoform X1 [K04707; EC 2.3.2.27]
CBLB (105477589): E3 ubiquitin-protein ligase CBL-B [K22517; EC 2.3.2.27]
STAT5A (105472122): signal transducer and activator of transcription 5A [K11223]
STAT5B (105472124): LOW QUALITY PROTEIN: signal transducer and activator of transcription 5B [K11224]
SRC (105496309): proto-oncogene tyrosine-protein kinase Src isoform X1 [K05704; EC 2.7.10.2]
PTK2 (105488506): focal adhesion kinase 1 [K05725; EC 2.7.10.2]
CRKL (105480670): crk-like protein [K04438]
CRK (105471621): adapter molecule crk isoform X1 [K04438]
ABL1 (105464039): tyrosine-protein kinase ABL1 isoform X1 [K06619; EC 2.7.10.2]
ABL2 (105484502): Abelson tyrosine-protein kinase 2 isoform X1 [K08887; EC 2.7.10.2]
NCK1 (105469922): cytoplasmic protein NCK1 isoform X1 [K07365]
NCK2 (105490168): cytoplasmic protein NCK2 isoform X1 [K19862]
PAK1 (105468800): serine/threonine-protein kinase PAK 1 isoform X1 [K04409; EC 2.7.11.1]
PAK2 (105470983): LOW QUALITY PROTEIN: serine/threonine-protein kinase PAK 2 [K04410; EC 2.7.11.1]
PAK3 (105490475): serine/threonine-protein kinase PAK 3 isoform X1 [K05733; EC 2.7.11.1]
PAK4 (105495382): serine/threonine-protein kinase PAK 4 isoform X1 [K05734; EC 2.7.11.1]
PAK5 (105481528): serine/threonine-protein kinase PAK 5 [K05736; EC 2.7.11.1]
PAK6 (105492409): serine/threonine-protein kinase PAK 6 isoform X1 [K05735; EC 2.7.11.1]
MAP2K4 (105473552): dual specificity mitogen-activated protein kinase kinase 4 isoform X1 [K04430; EC 2.7.12.2]
MAP2K7 (105481345): LOW QUALITY PROTEIN: dual specificity mitogen-activated protein kinase kinase 7 [K04431; EC 2.7.12.2]
MAPK8 (105486663): mitogen-activated protein kinase 8 isoform X1 [K04440; EC 2.7.11.24]
MAPK10 (105479668): mitogen-activated protein kinase 10 isoform X1 [K04440; EC 2.7.11.24]
MAPK9 (105484084): mitogen-activated protein kinase 9 [K04440; EC 2.7.11.24]
JUN (105495146): transcription factor AP-1 [K04448]
ELK1 (105463962): ETS domain-containing protein Elk-1 [K04375]
BTC (105477384): probetacellulin [K09783]
HBEGF (105467043): proheparin-binding EGF-like growth factor [K08523]
EREG (105477283): proepiregulin [K09784]
ERBB3 (105474161): receptor tyrosine-protein kinase erbB-3 [K05084; EC 2.7.10.1]
NRG1 (105476616): pro-neuregulin-1, membrane-bound isoform isoform X1 [K05455]
NRG2 (105467248): LOW QUALITY PROTEIN: pro-neuregulin-2, membrane-bound isoform [K05456]
ERBB4 (105481143): receptor tyrosine-protein kinase erbB-4 isoform X1 [K05085; EC 2.7.10.1]
SHC1 (105497981): SHC-transforming protein 1 isoform X1 [K06279]
SHC2 (105486618): SHC-transforming protein 2 isoform X1 [K17447]
SHC3 (105498803): SHC-transforming protein 3 [K17448]
SHC4 (105490670): SHC-transforming protein 4 isoform X1 [K17449]
GRB2 (105469160): growth factor receptor-bound protein 2 [K04364]
SOS1 (105465416): son of sevenless homolog 1 [K03099]
SOS2 (105481847): LOW QUALITY PROTEIN: son of sevenless homolog 2 [K03099]
HRAS (105494134): GTPase HRas isoform X1 [K02833]
KRAS (105492133): GTPase KRas isoform X1 [K07827]
NRAS (105479146): GTPase NRas [K07828]
ARAF (105463916): serine/threonine-protein kinase A-Raf isoform X1 [K08845; EC 2.7.11.1]
BRAF (105471274): serine/threonine-protein kinase B-raf isoform X1 [K04365; EC 2.7.11.1]
RAF1 (105477727): RAF proto-oncogene serine/threonine-protein kinase isoform X1 [K04366; EC 2.7.11.1]
MAP2K1 (105488275): dual specificity mitogen-activated protein kinase kinase 1 [K04368; EC 2.7.12.2]
MAP2K2 (105485357): dual specificity mitogen-activated protein kinase kinase 2 isoform X1 [K04369; EC 2.7.12.2]
MAPK1 (105480656): LOW QUALITY PROTEIN: mitogen-activated protein kinase 1 [K04371; EC 2.7.11.24]
MAPK3 (105482882): mitogen-activated protein kinase 3 [K04371; EC 2.7.11.24]
MYC (105492792): myc proto-oncogene protein isoform X1 [K04377]
GAB1 (105493302): GRB2-associated-binding protein 1 isoform X1 [K09593]
NRG4 (105491035): pro-neuregulin-4, membrane-bound isoform [K05458]
PIK3CD (105478978): phosphatidylinositol 4,5-bisphosphate 3-kinase catalytic subunit delta isoform isoform X1 [K00922; EC 2.7.1.153]
PIK3CA (105489973): phosphatidylinositol 4,5-bisphosphate 3-kinase catalytic subunit alpha isoform [K00922; EC 2.7.1.153]
PIK3CB (105469947): phosphatidylinositol 4,5-bisphosphate 3-kinase catalytic subunit beta isoform isoform X1 [K00922; EC 2.7.1.153]
PIK3R1 (105475205): phosphatidylinositol 3-kinase regulatory subunit alpha isoform X1 [K02649]
PIK3R2 (105488082): LOW QUALITY PROTEIN: phosphatidylinositol 3-kinase regulatory subunit beta [K02649]
PIK3R3 (105494953): LOW QUALITY PROTEIN: phosphatidylinositol 3-kinase regulatory subunit gamma [K02649]
AKT3 (105474669): RAC-gamma serine/threonine-protein kinase isoform X1 [K04456; EC 2.7.11.1]
AKT1 (105489842): RAC-alpha serine/threonine-protein kinase [K04456; EC 2.7.11.1]
AKT2 (105495343): RAC-beta serine/threonine-protein kinase isoform X1 [K04456; EC 2.7.11.1]
MTOR (105473151): LOW QUALITY PROTEIN: serine/threonine-protein kinase mTOR [K07203; EC 2.7.11.1]
RPS6KB1 (105476846): ribosomal protein S6 kinase beta-1 isoform X1 [K04688; EC 2.7.11.1]
RPS6KB2 (105469679): ribosomal protein S6 kinase beta-2 isoform X1 [K04688; EC 2.7.11.1]
EIF4EBP1 (105476575): eukaryotic translation initiation factor 4E-binding protein 1 [K07205]
BAD (105469512): bcl2-associated agonist of cell death [K02158]
GSK3B (105470323): glycogen synthase kinase-3 beta isoform X1 [K03083; EC 2.7.11.26]
CDKN1B (105482108): cyclin-dependent kinase inhibitor 1B isoform X1 [K06624]
CDKN1A (105474528): cyclin-dependent kinase inhibitor 1 [K06625]

## Compounds on the reference map, across all species
Calcium cation; Diacylglycerol; D-myo-Inositol 1,4,5-trisphosphate; Phosphatidylinositol-3,4,5-trisphosphate

This pathway is ErbB signaling pathway - Macaca nemestrina (pig-tailed macaque).
KEGG pathway mni04012
Class: Environmental Information Processing > Signal transduction

The ErbB family of receptor tyrosine kinases (RTKs) couples binding of extracellular growth factor ligands to intracellular signaling pathways regulating diverse biologic responses, including proliferation, differentiation, cell motility, and survival. Ligand binding to the four closely related members of this RTK family -epidermal growth factor receptor (EGFR, also known as ErbB-1 or HER1), ErbB-2 (HER2), ErbB-3 (HER3), and ErbB-4 (HER4)-induces the formation of receptor homo- and heterodimers and the activation of the intrinsic kinase domain, resulting in phosphorylation on specific tyrosine residues (pY) within the cytoplasmic tail. Signaling effectors containing binding pockets for pY-containing peptides are recruited to activated receptors and induce the various signaling pathways. The Shc- and/or Grb2-activated mitogen-activated protein kinase (MAPK) pathway is a common target downstream of all ErbB receptors. Similarly, the phosphatidylinositol-3-kinase (PI-3K) pathway is directly or indirectly activated by most ErbBs. Several cytoplasmic docking proteins appear to be recruited by specific ErbB receptors and less exploited by others. These include the adaptors Crk, Nck, the phospholipase C gamma (PLCgamma), the intracellular tyrosine kinase Src, or the Cbl E3 ubiquitin protein ligase.

## Related pathways
MAPK signaling pathway; Calcium signaling pathway; Cell cycle; mTOR signaling pathway; PI3K-Akt signaling pathway; Pancreatic cancer; Endometrial cancer; Glioma; Non-small cell lung cancer
